L-phenylalanine biosynthesis in Rivibacter subsaxonicus

Class: Amino-acid biosynthesis. Proteins placed by automatic annotation (unreviewed entries).

Sub-pathway: phenylpyruvate from prephenate
Step 1 of 1: prephenate dehydratase (EC 4.2.1.51); chorismate mutase (EC 5.4.99.5). Genes: EV670_0677 (A0A4Q7W246)
  prephenate + H(+) = 3-phenylpyruvate + CO2 + H2O [RHEA:21648]
  chorismate = prephenate [RHEA:13897]
